Pyrimidine metabolism - Mycolicibacterium boenickei
KEGG pathway mbok00240
Organism: Mycolicibacterium boenickei (Prokaryotes > Bacteria > Actinomycetota > Mycolicibacterium)
Projected from a reference pathway through KEGG orthologs, so not all of it need apply to this organism.
Class: Metabolism > Nucleotide metabolism

Pyrimidine deoxyribonucleotide biosynthesis, UDP => dTTP (module M00938, complete in this genome)
Step 1: UDP => dUDP. dUDP + Thioredoxin disulfide + H2O <=> Thioredoxin + UDP (R02018, EC 1.17.4.1). Catalysed by ribonucleoside-diphosphate reductase alpha chain: nrdE2 (MBOE_52500); ribonucleoside-diphosphate reductase beta chain: nrdB (MBOE_15310), nrdF2 (MBOE_52390).
Step 2: dUDP <=> dUTP. ATP + dUDP <=> ADP + dUTP (R02331, EC 2.7.4.6). Catalysed by nucleoside-diphosphate kinase: ndk (MBOE_33850).
Step 3: dUTP => dUMP. dUTP + H2O <=> dUMP + Diphosphate (R02100, EC 3.6.1.23). Catalysed by dUTP diphosphatase: dut (MBOE_48110).
Step 4: dUMP => dTMP. dUMP + 5,10-Methylenetetrahydrofolate <=> Dihydrofolate + dTMP (R02101, EC 2.1.1.45). Catalysed by thymidylate synthase: thyA (MBOE_49050). Alternatively: 5,10-Methylenetetrahydrofolate + dUMP + NADPH + H+ <=> Tetrahydrofolate + dTMP + NADP+ (R06613, EC 2.1.1.148). Catalysed by thymidylate synthase (FAD): thyX (MBOE_48920).
Step 5: dTMP => dTDP. ATP + dTMP <=> ADP + dTDP (R02094, EC 2.7.4.9). Catalysed by dTMP kinase: tmk (MBOE_55780).
Step 6: dTDP <=> dTTP. ATP + dTDP <=> ADP + dTTP (R02093, EC 2.7.4.6). Catalysed by nucleoside-diphosphate kinase: ndk.

Pyrimidine ribonucleotide biosynthesis, UMP => UDP/UTP,CDP/CTP (module M00052, complete in this genome)
Step 1: UMP <=> UDP. ATP + UMP <=> ADP + UDP (R00158, EC 2.7.4.22). Catalysed by uridylate kinase: pyrH (MBOE_50300).
Step 2: UDP <=> UTP. ATP + UDP <=> ADP + UTP (R00156, EC 2.7.4.6). Catalysed by nucleoside-diphosphate kinase: ndk.
Step 3: UTP => CTP. ATP + UTP + Ammonia <=> ADP + Orthophosphate + CTP (R00571, EC 6.3.4.2). Catalysed by CTP synthase: pyrG (MBOE_39520). Alternatively: ATP + UTP + L-Glutamine + H2O <=> ADP + Orthophosphate + CTP + L-Glutamate (R00573, EC 6.3.4.2). Catalysed by CTP synthase: pyrG.
Step 4: CTP <=> CDP. ATP + CDP <=> ADP + CTP (R00570, EC 2.7.4.6). Catalysed by nucleoside-diphosphate kinase: ndk.

Deoxyribonucleotide biosynthesis, ADP/GDP/CDP/UDP => dATP/dGTP/dCTP/dUTP (module M00053, complete in this genome)
Step 1: ADP => dADP. dADP + Thioredoxin disulfide + H2O <=> Thioredoxin + ADP (R02017, EC 1.17.4.1). Catalysed by ribonucleoside-diphosphate reductase alpha chain: nrdE2; ribonucleoside-diphosphate reductase beta chain: nrdB, nrdF2.
Step 2: dADP => dATP. ATP + dADP <=> ADP + dATP (R01137, EC 2.7.4.6). Catalysed by nucleoside-diphosphate kinase: ndk.
Step 3: New starting compound: GDP => dGDP. dGDP + Thioredoxin disulfide + H2O <=> GDP + Thioredoxin (R02019, EC 1.17.4.1). Catalysed by ribonucleoside-diphosphate reductase alpha chain: nrdE2; ribonucleoside-diphosphate reductase beta chain: nrdB, nrdF2.
Step 4: dGDP => dGTP. ATP + dGDP <=> ADP + dGTP (R01857, EC 2.7.4.6). Catalysed by nucleoside-diphosphate kinase: ndk.
Step 5: New starting compound: CDP => dCDP. dCDP + Thioredoxin disulfide + H2O <=> Thioredoxin + CDP (R02024, EC 1.17.4.1). Catalysed by ribonucleoside-diphosphate reductase alpha chain: nrdE2; ribonucleoside-diphosphate reductase beta chain: nrdB, nrdF2.
Step 6: dCDP <=> dCTP. ATP + dCDP <=> ADP + dCTP (R02326, EC 2.7.4.6). Catalysed by nucleoside-diphosphate kinase: ndk.
Step 7: New starting compound: UDP => dUDP. Reaction R02018 (nrdE2, nrdB, nrdF2), as in step 1 of module M00938.
Step 8: dUDP <=> dUTP. Reaction R02331 (ndk), as in step 2 of module M00938.

De novo pyrimidine biosynthesis, glutamine (+ PRPP) => UMP (module M00051, partly present)
Step 1: L-Glutamine => Carbamoyl phosphate. 2 ATP + L-Glutamine + HCO3- + H2O <=> 2 ADP + Orthophosphate + L-Glutamate + Carbamoyl phosphate (R00575, EC 6.3.5.5). Catalysed by carbamoyl-phosphate synthase large subunit: carB (MBOE_45950); carbamoyl-phosphate synthase small subunit: carA (MBOE_45960).
Step 2: Carbamoyl phosphate => N-Carbamoyl-L-aspartate. Carbamoyl phosphate + L-Aspartate <=> Orthophosphate + N-Carbamoyl-L-aspartate (R01397, EC 2.1.3.2). Catalysed by aspartate carbamoyltransferase catalytic subunit: pyrB (MBOE_45990).
Step 3: N-Carbamoyl-L-aspartate <=> (S)-Dihydroorotate. (S)-Dihydroorotate + H2O <=> N-Carbamoyl-L-aspartate (R01993, EC 3.5.2.3). Catalysed by dihydroorotase: pyrC (MBOE_45980).
Step 4: (S)-Dihydroorotate <=> Orotate. (S)-Dihydroorotate + Quinone <=> Orotate + Hydroquinone (R01868, EC 1.3.5.2). Catalysed by dihydroorotate dehydrogenase: pyrD (MBOE_37610).
Step 5: Orotate + 5-Phospho-alpha-D-ribose 1-diphosphate <=> Orotidine 5'-phosphate. Orotidine 5'-phosphate + Diphosphate <=> Orotate + 5-Phospho-alpha-D-ribose 1-diphosphate (R01870, EC 2.4.2.10). Catalysed by orotate phosphoribosyltransferase: pyrE (MBOE_10280).
Step 6: Orotidine 5'-phosphate => UMP. Orotidine 5'-phosphate <=> UMP + CO2 (R00965, EC 4.1.1.23). Catalysed by orotidine-5'-phosphate decarboxylase: pyrF (MBOE_45940).

Further reactions
- Uracil => UMP. UMP + Diphosphate <=> Uracil + 5-Phospho-alpha-D-ribose 1-diphosphate (R00966, EC 2.4.2.9). Catalysed by uracil phosphoribosyltransferase: upp_1 (MBOE_41970), upp_2 (MBOE_56990); pyrimidine operon attenuation protein / uracil phosphoribosyltransferase: pyrR (MBOE_46000).
- UMP => Uridine. UMP + H2O <=> Uridine + Orthophosphate (R00963, EC 3.1.3.5). Catalysed by 5'-nucleotidase: MBOE_50850.
- Uridine <=> Uracil. Uridine + Orthophosphate <=> Uracil + alpha-D-Ribose 1-phosphate (R01876, EC 2.4.2.2). Catalysed by purine/pyrimidine-nucleoside phosphorylase: MBOE_01430.
- dUMP => dUDP. ATP + dUMP <=> ADP + dUDP (R02098, EC 2.7.4.9). Catalysed by dTMP kinase: tmk.
- dUMP => Deoxyuridine. dUMP + H2O <=> Deoxyuridine + Orthophosphate (R02102, EC 3.1.3.5). Catalysed by 5'-nucleotidase: MBOE_50850.
- Deoxyuridine <=> Uracil. Deoxyuridine + Orthophosphate <=> Uracil + 2-Deoxy-D-ribose 1-phosphate (R02484, EC 2.4.2.4). Catalysed by thymidine phosphorylase: deoA (MBOE_57120).
- dTMP => Thymidine. dTMP + H2O <=> Thymidine + Orthophosphate (R01569, EC 3.1.3.5). Catalysed by 5'-nucleotidase: MBOE_50850.
- Thymidine <=> Thymine + 2-Deoxy-D-ribose 1-phosphate. Thymidine + Orthophosphate <=> Thymine + 2-Deoxy-D-ribose 1-phosphate (R01570, EC 2.4.2.2, 2.4.2.4). Catalysed by thymidine phosphorylase: deoA; purine/pyrimidine-nucleoside phosphorylase: MBOE_01430.
- dTTP => dTMP. dTTP + H2O <=> dTMP + Diphosphate (R11323, EC 3.6.1.9, 3.6.1.-). Catalysed by nucleoside triphosphate diphosphatase: mazG (MBOE_25500); nucleoside triphosphate pyrophosphatase: MBOE_56220.
- UTP => UMP. UTP + H2O <=> UMP + Diphosphate (R00662, EC 3.6.1.9, 3.6.1.-). Catalysed by nucleoside triphosphate diphosphatase: mazG; nucleoside triphosphate pyrophosphatase: MBOE_56220.
- CTP => CMP. CTP + H2O <=> CMP + Diphosphate (R00515, EC 3.6.1.9, 3.6.1.-). Catalysed by nucleoside triphosphate diphosphatase: mazG; nucleoside triphosphate pyrophosphatase: MBOE_56220.
- Cytosine => Uracil. Cytosine + H2O <=> Uracil + Ammonia (R00974, EC 3.5.4.1). Catalysed by cytosine/creatinine deaminase: codA (MBOE_38570); cytosine/creatinine deaminase: MBOE_33320.
- Cytosine <=> Cytidine. Cytidine + Orthophosphate <=> Cytosine + alpha-D-Ribose 1-phosphate (R02296, EC 2.4.2.2). Catalysed by purine/pyrimidine-nucleoside phosphorylase: MBOE_01430.
- CMP => Cytidine. CMP + H2O <=> Cytidine + Orthophosphate (R00511, EC 3.1.3.5). Catalysed by 5'-nucleotidase: MBOE_50850.
- CMP <=> CDP. ATP + CMP <=> ADP + CDP (R00512, EC 2.7.4.25). Catalysed by CMP/dCMP kinase: cmk (MBOE_39600).
- dCMP => Deoxycytidine. dCMP + H2O <=> Deoxycytidine + Orthophosphate (R01664, EC 3.1.3.5). Catalysed by 5'-nucleotidase: MBOE_50850.
- dCMP <=> dCDP. ATP + dCMP <=> ADP + dCDP (R01665, EC 2.7.4.25). Catalysed by CMP/dCMP kinase: cmk.
- 2'-Deoxy-5-hydroxymethylcytidine-5'-diphosphate => 2'-Deoxy-5-hydroxymethylcytidine-5'-triphosphate. 2'-Deoxy-5-hydroxymethylcytidine-5'-diphosphate + ATP <=> 2'-Deoxy-5-hydroxymethylcytidine-5'-triphosphate + ADP (R00139, EC 2.7.4.6). Catalysed by nucleoside-diphosphate kinase: ndk.
- Deoxycytidine => Deoxyuridine. Deoxycytidine + H2O <=> Deoxyuridine + Ammonia (R02485, EC 3.5.4.5). Catalysed by cytidine deaminase: cdd (MBOE_57130).
- dCTP => dUTP. dCTP + H2O <=> dUTP + Ammonia (R02325, EC 3.5.4.13). Catalysed by dCTP deaminase: dcd (MBOE_18000).
- Cytidine => Uridine. Cytidine + H2O <=> Uridine + Ammonia (R01878, EC 3.5.4.5). Catalysed by cytidine deaminase: cdd.
- 5-Methylcytosine => Thymine. 5-Methylcytosine + H2O <=> Thymine + Ammonia (R01411, EC 3.5.4.1). Catalysed by cytosine/creatinine deaminase: codA; cytosine/creatinine deaminase: MBOE_33320.

Compounds on the reference map, across all species
UDP; DNA; RNA; CMP; CTP; L-Glutamine; UTP; Urea; beta-Alanine; UMP; Uracil; CDP; 5-Phospho-alpha-D-ribose 1-diphosphate; Carbamoyl phosphate; Thymine; Thymidine; 3-Oxopropanoate; dCMP; Orotate; Uridine; (S)-Dihydroorotate; dTDP; dTMP; dUMP; Cytosine; Malonate; 5,6-Dihydrouracil; N-Carbamoyl-L-aspartate; dCTP; dTTP; dUTP; Cytidine; Deoxyuridine; 2-Deoxy-D-ribose 1-phosphate; dCDP; Barbiturate; Deoxycytidine; 3',5'-Cyclic CMP; 3-Hydroxypropanoate; Orotidine 5'-phosphate; Pseudouridine 5'-phosphate; (R)-3-Amino-2-methylpropanoate; dUDP; 3'-UMP; Carbamate; Pseudouridine; Methylmalonate; 2',3'-Cyclic CMP; 2',3'-Cyclic UMP; 5-Methylcytosine; 3-Ureidopropionate; 5-Hydroxymethyldeoxycytidylate; 5-Methylbarbiturate; 3'-CMP; P1,P4-Bis(5'-uridyl) tetraphosphate; 2'-Deoxy-5-hydroxymethylcytidine-5'-diphosphate; 2'-Deoxy-5-hydroxymethylcytidine-5'-triphosphate; 3-Oxo-3-ureidopropanoate; (Z)-3-Ureidoacrylate peracid; (Z)-3-Peroxyaminoacrylate; Aminoacrylate; Ureidoacrylate; 3-Oxo-3-ureidoisobutyrate; (R)-5,6-Dihydrothymine; (R)-3-Ureidoisobutyrate; 3',5'-Cyclic UMP

Modules complete in this genome
- Pyrimidine ribonucleotide biosynthesis, UMP => UDP/UTP,CDP/CTP (M00052)
- Deoxyribonucleotide biosynthesis, ADP/GDP/CDP/UDP => dATP/dGTP/dCTP/dUTP (M00053)
- Pyrimidine deoxyribonucleotide biosynthesis, UDP => dTTP (M00938)

Related pathways
- Pentose phosphate pathway; Arginine biosynthesis; Alanine, aspartate and glutamate metabolism; Valine, leucine and isoleucine degradation; beta-Alanine metabolism
